A KEGG organism pathway
Organism: Levilactobacillus zymae (Prokaryotes > Bacteria > Bacilli > Levilactobacillus)
The steps and any description are KEGG's general ones. This genome's genes are matched to them by orthology.

Reaction sequence 1
(1) Tetrahydrofolate <=> 5,10-Methylenetetrahydrofolate. 5,10-Methylenetetrahydrofolate + Glycine + H2O <=> Tetrahydrofolate + L-Serine (R00945, EC 2.1.2.1). Catalysed by glycine hydroxymethyltransferase: LZ3411_1638.
(2) 5,10-Methylenetetrahydrofolate <=> 5,10-Methenyltetrahydrofolate. 5,10-Methylenetetrahydrofolate + NADP+ <=> 5,10-Methenyltetrahydrofolate + NADPH (R01220, EC 1.5.1.5). Catalysed by methylenetetrahydrofolate dehydrogenase (NADP+) / methenyltetrahydrofolate cyclohydrolase: LZ3411_1418.
(3) 5,10-Methenyltetrahydrofolate <=> 10-Formyltetrahydrofolate. 5,10-Methenyltetrahydrofolate + H2O <=> 10-Formyltetrahydrofolate + H+ (R01655, EC 3.5.4.9). Catalysed by methylenetetrahydrofolate dehydrogenase (NADP+) / methenyltetrahydrofolate cyclohydrolase: LZ3411_1418.
(4) 10-Formyltetrahydrofolate <=> Tetrahydrofolate. Tetrahydrofolate + Formate + ATP <=> ADP + Orthophosphate + 10-Formyltetrahydrofolate (R00943, EC 6.3.4.3). Catalysed by formate--tetrahydrofolate ligase: LZ3411_1309.

Further reactions
  L-Methionine => S-Adenosyl-L-methionine. Orthophosphate + Diphosphate + S-Adenosyl-L-methionine <=> ATP + L-Methionine + H2O (R00177, EC 2.5.1.6). Catalysed by S-adenosylmethionine synthetase: LZ3411_0880.
  5,10-Methylenetetrahydrofolate <=> Dihydrofolate. dUMP + 5,10-Methylenetetrahydrofolate <=> Dihydrofolate + dTMP (R02101, EC 2.1.1.45). Catalysed by thymidylate synthase: LZ3411_1176.
  Dihydrofolate <=> Tetrahydrofolate. Tetrahydrofolate + NAD+ <=> Dihydrofolate + NADH + H+ (R00936, EC 1.5.1.3). Catalysed by dihydrofolate reductase: LZ3411_1177.
  Dihydrofolate <=> Tetrahydrofolate. Tetrahydrofolate + NADP+ <=> Dihydrofolate + NADPH + H+ (R00939, EC 1.5.1.3). Catalysed by dihydrofolate reductase: LZ3411_1177.
  5,10-Methylenetetrahydrofolate => 5-Methyltetrahydrofolate. 5-Methyltetrahydrofolate + NAD+ <=> 5,10-Methylenetetrahydrofolate + NADH + H+ (R07168, EC 1.5.1.54). Catalysed by methylenetetrahydrofolate reductase (NADH): LZ3411_0621.
  Folinic acid => 5,10-Methenyltetrahydrofolate. ATP + Folinic acid + H+ <=> ADP + Orthophosphate + 5,10-Methenyltetrahydrofolate (R02301, EC 6.3.3.2). Catalysed by 5-formyltetrahydrofolate cyclo-ligase: LZ3411_1439.
  10-Formyltetrahydrofolate <=> Tetrahydrofolate. 10-Formyltetrahydrofolate + 1-(5'-Phosphoribosyl)-5-amino-4-imidazolecarboxamide <=> Tetrahydrofolate + 1-(5'-Phosphoribosyl)-5-formamido-4-imidazolecarboxamide (R04560, EC 2.1.2.3). Catalysed by phosphoribosylaminoimidazolecarboxamide formyltransferase / IMP cyclohydrolase: LZ3411_1370.
  Folate => Tetrahydrofolate. Tetrahydrofolate + 2 NAD+ <=> Folate + 2 NADH + 2 H+ (R00937, EC 1.5.1.3). Catalysed by dihydrofolate reductase: LZ3411_1177.
  Folate => Tetrahydrofolate. Tetrahydrofolate + 2 NADP+ <=> Folate + 2 NADPH + 2 H+ (R00940, EC 1.5.1.3). Catalysed by dihydrofolate reductase: LZ3411_1177.
  Folate <=> Dihydrofolate. Dihydrofolate + NAD+ <=> Folate + NADH + H+ (R02235, EC 1.5.1.3). Catalysed by dihydrofolate reductase: LZ3411_1177.
  Folate <=> Dihydrofolate. Dihydrofolate + NADP+ <=> Folate + NADPH + H+ (R02236, EC 1.5.1.3). Catalysed by dihydrofolate reductase: LZ3411_1177.

Other genes on the map
  LZ3411_1009: Dihydrolipoamide dehydrogenase of pyruvate dehydrogenase complex [K00382; EC 1.8.1.4]
  LZ3411_1963: Glycine cleavage system H protein [K02437]

Name of this pathway: One carbon pool by folate - Levilactobacillus zymae
KEGG pathway lzy00670
Class: Metabolism > Metabolism of cofactors and vitamins

Modules complete in this genome
  C1-unit interconversion, prokaryotes (M00140)
